Organism: Streptococcus penaeicida. Proteins placed by automatic annotation (unreviewed entries).

Sub-pathway: (S)-3-hydroxy-3-methylglutaryl-CoA from (R)-mevalonate
Step 1 of 1: hydroxymethylglutaryl-CoA reductase (EC 1.1.1.88). Genes: AT575_02850 (A0A2N8LD81)
  (R)-mevalonate + 2 NAD(+) + CoA = (3S)-3-hydroxy-3-methylglutaryl-CoA + 2 NADH + 2 H(+) [RHEA:14833]

Pathway: (R)-mevalonate degradation (metabolic intermediate metabolism) in Streptococcus penaeicida.
